Isopentenyl diphosphate biosynthesis via DXP pathway in Rouxiella aceris

Class: Isoprenoid biosynthesis. Proteins placed by automatic annotation (unreviewed entries).

Sub-pathway: isopentenyl diphosphate from 1-deoxy-D-xylulose 5-phosphate
Step 1 of 6: 1-deoxy-D-xylulose-5-phosphate reductoisomerase (EC 1.1.1.267). Genes: ispC (GW590_00150, A0A848MDZ2)
  2-C-methyl-D-erythritol 4-phosphate + NADP(+) = 1-deoxy-D-xylulose 5-phosphate + NADPH + H(+) [RHEA:13717]
Step 2 of 6: 2-C-methyl-D-erythritol 4-phosphate cytidylyltransferase (EC 2.7.7.60). Genes: ispD (GW590_13385, A0A848MKQ7)
  2-C-methyl-D-erythritol 4-phosphate + CTP + H(+) = 4-CDP-2-C-methyl-D-erythritol + diphosphate [RHEA:13429]
Step 3 of 6: 4-(cytidine 5'-diphospho)-2-C-methyl-D-erythritol kinase (EC 2.7.1.148). Genes: ispE (GW590_07265, A0A848MEE7)
  4-CDP-2-C-methyl-D-erythritol + ATP = 4-CDP-2-C-methyl-D-erythritol 2-phosphate + ADP + H(+) [RHEA:18437]
Step 4 of 6: 2-C-methyl-D-erythritol 2,4-cyclodiphosphate synthase (EC 4.6.1.12). Genes: ispF (GW590_13390, A0A848MP26)
  4-CDP-2-C-methyl-D-erythritol 2-phosphate = 2-C-methyl-D-erythritol 2,4-cyclic diphosphate + CMP [RHEA:23864]
Step 5 of 6: (E)-4-hydroxy-3-methylbut-2-enyl-diphosphate synthase (flavodoxin) (EC 1.17.7.3). Genes: ispG (GW590_21980, A0A848MR76)
  (2E)-4-hydroxy-3-methylbut-2-enyl diphosphate + oxidized [flavodoxin] + H2O + 2 H(+) = 2-C-methyl-D-erythritol 2,4-cyclic diphosphate + reduced [flavodoxin] [RHEA:43604]
Step 6 of 6: 4-hydroxy-3-methylbut-2-enyl diphosphate reductase (EC 1.17.7.4). Genes: ispH (GW590_12640, A0A848MNK7)
  isopentenyl diphosphate + 2 oxidized [2Fe-2S]-[ferredoxin] + H2O = (2E)-4-hydroxy-3-methylbut-2-enyl diphosphate + 2 reduced [2Fe-2S]-[ferredoxin] + 2 H(+) [RHEA:24488]
  dimethylallyl diphosphate + 2 oxidized [2Fe-2S]-[ferredoxin] + H2O = (2E)-4-hydroxy-3-methylbut-2-enyl diphosphate + 2 reduced [2Fe-2S]-[ferredoxin] + 2 H(+) [RHEA:24825]
